AMP biosynthesis via salvage pathway in Amycolatopsis bartoniae

Class: Purine metabolism. Proteins placed by automatic annotation (unreviewed entries).

Sub-pathway: AMP from ADP
Step 1 of 1: adenylate kinase (EC 2.7.4.3). Genes: adk (GCM10017566_71470, A0A8H9MFI7)
  AMP + ATP = 2 ADP [RHEA:12973]

Sub-pathway: AMP from adenine
Step 1 of 1: adenine phosphoribosyltransferase (EC 2.4.2.7). Genes: apt (GCM10017566_30310, A0A8H9IUV0), apt (GCM10017566_46470, A0A8H9IVU1)
  AMP + diphosphate = 5-phospho-alpha-D-ribose 1-diphosphate + adenine [RHEA:16609]
